Pathway: Pentose phosphate pathway - Jejuibacter calystegiae
KEGG pathway izh00030
Organism: Jejuibacter calystegiae (Prokaryotes > Bacteria > Enterobacteria > Jejuibacter)
The steps and any description are KEGG's general ones. This genome's genes are matched to them by orthology.
Class: Metabolism > Carbohydrate metabolism

The pentose phosphate pathway is a process of glucose turnover that produces NADPH as reducing equivalents and pentoses as essential parts of nucleotides. There are two different phases in the pathway. One is irreversible oxidative phase in which glucose-6P is converted to ribulose-5P by oxidative decarboxylation, and NADPH is generated. The other is reversible non-oxidative phase in which phosphorylated sugars are interconverted to generate xylulose-5P, ribulose-5P, and ribose-5P. Phosphoribosyl pyrophosphate (PRPP) formed from ribose-5P is an activated compound used in the biosynthesis of histidine and purine/pyrimidine nucleotides. This pathway map also shows the Entner-Doudoroff pathway where 6-P-gluconate is dehydrated and then cleaved into pyruvate and glyceraldehyde-3P.

Pentose phosphate pathway (Pentose phosphate cycle) (module M00004, complete in this genome):
1. beta-D-Glucose 6-phosphate => D-Glucono-1,5-lactone 6-phosphate. beta-D-Glucose 6-phosphate + NADP+ <=> D-Glucono-1,5-lactone 6-phosphate + NADPH + H+ (R02736, EC 1.1.1.363, 1.1.1.49). Catalysed by glucose-6-phosphate 1-dehydrogenase: zwf (FEM41_20315). Alternatively: beta-D-Glucose 6-phosphate + NAD+ <=> D-Glucono-1,5-lactone 6-phosphate + NADH + H+ (R10907, EC 1.1.1.363). Catalysed by glucose-6-phosphate 1-dehydrogenase: zwf.
2. D-Glucono-1,5-lactone 6-phosphate => 6-Phospho-D-gluconate. D-Glucono-1,5-lactone 6-phosphate + H2O <=> 6-Phospho-D-gluconate (R02035, EC 3.1.1.31). Catalysed by 6-phosphogluconolactonase: FEM41_13710.
3. 6-Phospho-D-gluconate => D-Ribulose 5-phosphate. 6-Phospho-D-gluconate + NADP+ <=> D-Ribulose 5-phosphate + CO2 + NADPH + H+ (R01528, EC 1.1.1.44). Catalysed by 6-phosphogluconate dehydrogenase: gndA (FEM41_21445). Alternatively: 6-Phospho-D-gluconate + NAD+ <=> D-Ribulose 5-phosphate + CO2 + NADH + H+ (R10221, EC 1.1.1.343). Catalysed by 6-phosphogluconate dehydrogenase: gndA.
4. D-Ribulose 5-phosphate <=> D-Xylulose 5-phosphate (R01529, EC 5.1.3.1). Catalysed by ribulose-phosphate 3-epimerase: FEM41_03585.
5. From the product of step 3: D-Ribulose 5-phosphate <=> D-Ribose 5-phosphate. D-Ribose 5-phosphate <=> D-Ribulose 5-phosphate (R01056, EC 5.3.1.6). Catalysed by ribose 5-phosphate isomerase A: rpiA (FEM41_00865); ribose 5-phosphate isomerase B: FEM41_05125.
6. D-Ribose 5-phosphate + D-Xylulose 5-phosphate <=> Sedoheptulose 7-phosphate + D-Glyceraldehyde 3-phosphate. Sedoheptulose 7-phosphate + D-Glyceraldehyde 3-phosphate <=> D-Ribose 5-phosphate + D-Xylulose 5-phosphate (R01641, EC 2.2.1.1). Catalysed by transketolase: tkt (FEM41_00905), FEM41_02350, FEM41_02355, FEM41_03875, FEM41_03880, FEM41_22395, FEM41_22400, tkt (FEM41_23080).
7. Sedoheptulose 7-phosphate + D-Glyceraldehyde 3-phosphate <=> D-Erythrose 4-phosphate + D-Fructose 6-phosphate (R08575, EC 2.2.1.2). Catalysed by transaldolase: tal (FEM41_08415), tal (FEM41_09190), tal (FEM41_23075).
8. D-Erythrose 4-phosphate + D-Xylulose 5-phosphate <=> D-Fructose 6-phosphate + D-Glyceraldehyde 3-phosphate. D-Fructose 6-phosphate + D-Glyceraldehyde 3-phosphate <=> D-Erythrose 4-phosphate + D-Xylulose 5-phosphate (R01067, EC 2.2.1.1). Catalysed by transketolase: tkt, FEM41_02350, FEM41_02355, FEM41_03875, FEM41_03880, FEM41_22395, FEM41_22400.
9. D-Fructose 6-phosphate <=> alpha-D-Glucose 6-phosphate. alpha-D-Glucose 6-phosphate <=> D-Fructose 6-phosphate (R13199, EC 5.3.1.9). Catalysed by glucose-6-phosphate isomerase: FEM41_07175.
10. alpha-D-Glucose 6-phosphate <=> beta-D-Glucose 6-phosphate (R02739, EC 5.3.1.9). Catalysed by glucose-6-phosphate isomerase: FEM41_07175.

Entner-Doudoroff pathway, glucose-6P => glyceraldehyde-3P + pyruvate (module M00008, complete in this genome):
1. beta-D-Glucose 6-phosphate => D-Glucono-1,5-lactone 6-phosphate. Reaction R02736 (zwf), as in step 1 of module M00004.
2. D-Glucono-1,5-lactone 6-phosphate => 6-Phospho-D-gluconate. Reaction R02035 (FEM41_13710), as in step 2 of module M00004.
3. 6-Phospho-D-gluconate => 2-Dehydro-3-deoxy-6-phospho-D-gluconate. 6-Phospho-D-gluconate <=> 2-Dehydro-3-deoxy-6-phospho-D-gluconate + H2O (R02036, EC 4.2.1.12). Catalysed by phosphogluconate dehydratase: edd (FEM41_20310).
4. 2-Dehydro-3-deoxy-6-phospho-D-gluconate <=> D-Glyceraldehyde 3-phosphate + Pyruvate (R05605, EC 4.1.2.14). Catalysed by 2-dehydro-3-deoxyphosphogluconate aldolase / (4S)-4-hydroxy-2-oxoglutarate aldolase: FEM41_20305.

Formaldehyde assimilation, ribulose monophosphate pathway (module M00345, partly present):
1. D-Ribulose 5-phosphate + Formaldehyde <=> D-arabino-Hex-3-ulose 6-phosphate. Reaction R05338. No gene is listed for this step.
2. D-arabino-Hex-3-ulose 6-phosphate <=> D-Fructose 6-phosphate. Reaction R05339. No gene is listed for this step.
3. D-Fructose 6-phosphate => D-Fructose 1,6-bisphosphate. ATP + D-Fructose 6-phosphate <=> ADP + D-Fructose 1,6-bisphosphate (R00756, EC 2.7.1.11). Catalysed by 6-phosphofructokinase 1: pfkA (FEM41_06200).
4. D-Fructose 1,6-bisphosphate <=> D-Glyceraldehyde 3-phosphate. D-Fructose 1,6-bisphosphate <=> Glycerone phosphate + D-Glyceraldehyde 3-phosphate (R01068, EC 4.1.2.13). Catalysed by fructose-bisphosphate aldolase, class II: fbaA (FEM41_00890), FEM41_12880; fructose-bisphosphate aldolase, class I: FEM41_00075, fbaB (FEM41_21725).

Further reactions:
* D-Ribose 5-phosphate <=> 5-Phospho-alpha-D-ribose 1-diphosphate. ATP + D-Ribose 5-phosphate <=> AMP + 5-Phospho-alpha-D-ribose 1-diphosphate (R01049, EC 2.7.6.1). Catalysed by ribose-phosphate pyrophosphokinase: FEM41_19350.
* 2-Dehydro-3-deoxy-D-gluconate => 2-Dehydro-3-deoxy-6-phospho-D-gluconate. ATP + 2-Dehydro-3-deoxy-D-gluconate <=> ADP + 2-Dehydro-3-deoxy-6-phospho-D-gluconate (R01541, EC 2.7.1.45). Catalysed by 2-dehydro-3-deoxygluconokinase: FEM41_04290, FEM41_04435.
* D-Fructose 1,6-bisphosphate => D-Fructose 6-phosphate. D-Fructose 1,6-bisphosphate + H2O <=> D-Fructose 6-phosphate + Orthophosphate (R00762, EC 3.1.3.11). Catalysed by fructose-1,6-bisphosphatase II: glpX (FEM41_06260); fructose-1,6-bisphosphatase I: FEM41_08110.
* alpha-D-Glucose 6-phosphate <=> beta-D-Fructose 6-phosphate (R02740, EC 5.3.1.9). Catalysed by glucose-6-phosphate isomerase: FEM41_07175.
* D-Gluconic acid => 6-Phospho-D-gluconate. ATP + D-Gluconic acid <=> ADP + 6-Phospho-D-gluconate (R01737, EC 2.7.1.12). Catalysed by gluconokinase: gntK (FEM41_03810).
* D-Gluconic acid <=> 2-Keto-D-gluconic acid. D-Gluconic acid + NADP+ <=> 2-Keto-D-gluconic acid + NADPH + H+ (R01739, EC 1.1.1.215). Catalysed by glyoxylate/hydroxypyruvate/2-ketogluconate reductase: ghrB (FEM41_04445).
* D-Gluconic acid => 2-Keto-D-gluconic acid. D-Gluconic acid + FAD <=> 2-Keto-D-gluconic acid + FADH2 (R01741, EC 1.1.99.3). Catalysed by gluconate 2-dehydrogenase alpha chain: FEM41_00030, FEM41_05220, FEM41_16920, FEM41_21330; gluconate 2-dehydrogenase gamma chain: FEM41_00035, FEM41_05215, FEM41_16915, FEM41_21325; gluconate 2-dehydrogenase (acceptor) , cytochrome c subunit: FEM41_00025, FEM41_11950.
* D-Glucose => D-Glucono-1,5-lactone. D-Glucose + Quinone <=> D-Glucono-1,5-lactone + Hydroquinone (R00305, EC 1.1.5.9). Catalysed by glucose dehydrogenase: FEM41_17375.
* D-Glucono-1,5-lactone => D-Gluconic acid. D-Glucono-1,5-lactone + H2O <=> D-Gluconic acid (R01519, EC 3.1.1.17). Catalysed by gluconolactonase: FEM41_06015.
* D-Ribose <=> D-Ribose 5-phosphate. ATP + D-Ribose <=> ADP + D-Ribose 5-phosphate (R01051, EC 2.7.1.15). Catalysed by ribokinase: rbsK (FEM41_05465).
* alpha-D-Ribose 1-phosphate <=> D-Ribose 5-phosphate (R01057, EC 5.4.2.2, 5.4.2.7). Catalysed by phosphoglucomutase: FEM41_13300; phosphopentomutase: deoB (FEM41_09050).
* 2-Deoxy-D-ribose 1-phosphate <=> 2-Deoxy-D-ribose 5-phosphate (R02749, EC 5.4.2.7). Catalysed by phosphopentomutase: deoB.
* 2-Deoxy-D-ribose 5-phosphate <=> D-Glyceraldehyde 3-phosphate. 2-Deoxy-D-ribose 5-phosphate <=> D-Glyceraldehyde 3-phosphate + Acetaldehyde (R01066, EC 4.1.2.4). Catalysed by deoxyribose-phosphate aldolase: deoC (FEM41_09040).
* Deoxyribose <=> 2-Deoxy-D-ribose 5-phosphate. 2-Deoxy-D-ribose 5-phosphate + ADP <=> Deoxyribose + ATP (R02750, EC 2.7.1.15). Catalysed by ribokinase: rbsK.
* D-Glucose => D-Glucono-1,5-lactone. D-Glucose + Ubiquinone <=> D-Glucono-1,5-lactone + Ubiquinol (R06620, EC 1.1.5.2). Catalysed by quinoprotein glucose dehydrogenase: FEM41_09820, FEM41_10645.
* D-Ribose 1,5-bisphosphate => 5-Phospho-alpha-D-ribose 1-diphosphate. D-Ribose 1,5-bisphosphate + ATP <=> 5-Phospho-alpha-D-ribose 1-diphosphate + ADP (R06836, EC 2.7.4.23). Catalysed by ribose 1,5-bisphosphokinase: phnN (FEM41_07535).

Modules complete in this genome:
* Glucuronate degradation, glucuronate => pyruvate + glyceraldehyde-3P (M00061)
* Pentose phosphate pathway (Pentose phosphate cycle) (M00004)
* PRPP biosynthesis, ribose-5P => PRPP (M00005)
* Pentose phosphate pathway, oxidative phase, glucose-6P => ribulose-5P (M00006)
* Pentose phosphate pathway, non-oxidative phase, fructose-6P => ribose-5P (M00007)
* Entner-Doudoroff pathway, glucose-6P => glyceraldehyde-3P + pyruvate (M00008)
* Galacturonate degradation, bacteria, galacturonate => pyruvate + glyceraldehyde-3P (M00631)
